A KEGG organism pathway
Organism: Sphingobium chlorophenolicum (Prokaryotes > Bacteria > Alphaproteobacteria > Sphingobium)
The steps and any description are KEGG's general ones. This genome's genes are matched to them by orthology.

Reaction sequence 1:
Step 1: 5-Phospho-alpha-D-ribose 1-diphosphate + L-Glutamine => 5-Phosphoribosylamine. 5-Phosphoribosylamine + Diphosphate + L-Glutamate <=> L-Glutamine + 5-Phospho-alpha-D-ribose 1-diphosphate + H2O (R01072, EC 2.4.2.14). Catalysed by amidophosphoribosyltransferase: Sphch_0807.
Step 2: 5-Phosphoribosylamine => 5'-Phosphoribosylglycinamide. ATP + 5-Phosphoribosylamine + Glycine <=> ADP + Orthophosphate + 5'-Phosphoribosylglycinamide (R04144, EC 6.3.4.13). Catalysed by phosphoribosylamine---glycine ligase: Sphch_2083.
Step 3: 5'-Phosphoribosylglycinamide => 5'-Phosphoribosyl-N-formylglycinamide. 10-Formyltetrahydrofolate + 5'-Phosphoribosylglycinamide <=> Tetrahydrofolate + 5'-Phosphoribosyl-N-formylglycinamide (R04325, EC 2.1.2.2). Catalysed by phosphoribosylglycinamide formyltransferase 1: Sphch_2818. Alternatively: Formate + ATP + 5'-Phosphoribosylglycinamide <=> ADP + Orthophosphate + 5'-Phosphoribosyl-N-formylglycinamide (R06974, EC 6.3.1.21). Catalysed by phosphoribosylglycinamide formyltransferase 2: Sphch_1312.
Step 4: 5'-Phosphoribosyl-N-formylglycinamide => 2-(Formamido)-N1-(5'-phosphoribosyl)acetamidine. ATP + 5'-Phosphoribosyl-N-formylglycinamide + L-Glutamine + H2O <=> ADP + Orthophosphate + 2-(Formamido)-N1-(5'-phosphoribosyl)acetamidine + L-Glutamate (R04463, EC 6.3.5.3). Catalysed by phosphoribosylformylglycinamidine synthase subunit PurS: Sphch_0395; phosphoribosylformylglycinamidine synthase subunit PurQ / glutaminase: Sphch_0394; phosphoribosylformylglycinamidine synthase subunit PurL: Sphch_1311.
Step 5: 2-(Formamido)-N1-(5'-phosphoribosyl)acetamidine => Aminoimidazole ribotide. ATP + 2-(Formamido)-N1-(5'-phosphoribosyl)acetamidine <=> ADP + Orthophosphate + Aminoimidazole ribotide (R04208, EC 6.3.3.1). Catalysed by phosphoribosylformylglycinamidine cyclo-ligase: Sphch_2819.
Step 6: Aminoimidazole ribotide => 5-Carboxyamino-1-(5-phospho-D-ribosyl)imidazole. ATP + Aminoimidazole ribotide + HCO3- <=> ADP + Orthophosphate + 5-Carboxyamino-1-(5-phospho-D-ribosyl)imidazole (R07404, EC 6.3.4.18). Catalysed by 5-(carboxyamino)imidazole ribonucleotide synthase: Sphch_1131.
Step 7: 5-Carboxyamino-1-(5-phospho-D-ribosyl)imidazole <=> 1-(5-Phospho-D-ribosyl)-5-amino-4-imidazolecarboxylate (R07405, EC 5.4.99.18). Catalysed by 5-(carboxyamino)imidazole ribonucleotide mutase: Sphch_1132.
Step 8: 1-(5-Phospho-D-ribosyl)-5-amino-4-imidazolecarboxylate <=> 1-(5'-Phosphoribosyl)-5-amino-4-(N-succinocarboxamide)-imidazole. ATP + 1-(5-Phospho-D-ribosyl)-5-amino-4-imidazolecarboxylate + L-Aspartate <=> ADP + Orthophosphate + 1-(5'-Phosphoribosyl)-5-amino-4-(N-succinocarboxamide)-imidazole (R04591, EC 6.3.2.6). Catalysed by phosphoribosylaminoimidazole-succinocarboxamide synthase: Sphch_0397.
Step 9: 1-(5'-Phosphoribosyl)-5-amino-4-(N-succinocarboxamide)-imidazole <=> 1-(5'-Phosphoribosyl)-5-amino-4-imidazolecarboxamide. 1-(5'-Phosphoribosyl)-5-amino-4-(N-succinocarboxamide)-imidazole <=> Fumarate + 1-(5'-Phosphoribosyl)-5-amino-4-imidazolecarboxamide (R04559, EC 4.3.2.2). Catalysed by adenylosuccinate lyase: Sphch_1208.
Step 10: 1-(5'-Phosphoribosyl)-5-amino-4-imidazolecarboxamide => 1-(5'-Phosphoribosyl)-5-formamido-4-imidazolecarboxamide. 10-Formyltetrahydrofolate + 1-(5'-Phosphoribosyl)-5-amino-4-imidazolecarboxamide <=> Tetrahydrofolate + 1-(5'-Phosphoribosyl)-5-formamido-4-imidazolecarboxamide (R04560, EC 2.1.2.3). Catalysed by phosphoribosylaminoimidazolecarboxamide formyltransferase / IMP cyclohydrolase: Sphch_2312.
Step 11: 1-(5'-Phosphoribosyl)-5-formamido-4-imidazolecarboxamide <=> IMP. IMP + H2O <=> 1-(5'-Phosphoribosyl)-5-formamido-4-imidazolecarboxamide (R01127, EC 3.5.4.10). Catalysed by phosphoribosylaminoimidazolecarboxamide formyltransferase / IMP cyclohydrolase: Sphch_2312.

Reaction sequence 2 (genes listed for only part of it):
Step 1: AMP => IMP. Reaction R00181. No gene is listed for this step.
Step 2: IMP => Inosine. IMP + H2O <=> Inosine + Orthophosphate (R01126, EC 3.1.3.5). Catalysed by 5'/3'-nucleotidase: Sphch_0243.
Step 3: From the substrate of step 1: AMP => Adenosine. AMP + H2O <=> Adenosine + Orthophosphate (R00183, EC 3.1.3.5). Catalysed by 5'/3'-nucleotidase: Sphch_0243.
Step 4: Adenosine => Inosine. Adenosine + H2O <=> Inosine + Ammonia (R01560, EC 3.5.4.4). Catalysed by purine-nucleoside/S-methyl-5'-thioadenosine phosphorylase / adenosine deaminase: Sphch_2293.
Step 5: Inosine <=> Hypoxanthine. Inosine + Orthophosphate <=> Hypoxanthine + alpha-D-Ribose 1-phosphate (R01863, EC 2.4.2.1). Catalysed by purine-nucleoside/S-methyl-5'-thioadenosine phosphorylase / adenosine deaminase: Sphch_2293.
Step 6: Hypoxanthine => Xanthine. Hypoxanthine + NAD+ + H2O <=> Xanthine + NADH + H+ (R01768, EC 1.17.1.4). Catalysed by xanthine dehydrogenase YagR molybdenum-binding subunit: Sphch_1995; xanthine dehydrogenase YagS FAD-binding subunit: Sphch_1996; xanthine dehydrogenase YagT iron-sulfur-binding subunit: Sphch_1997.
Step 7: Xanthine => Urate. Xanthine + NAD+ + H2O <=> Urate + NADH + H+ (R02103, EC 1.17.1.4). Catalysed by xanthine dehydrogenase YagR molybdenum-binding subunit: Sphch_1995; xanthine dehydrogenase YagS FAD-binding subunit: Sphch_1996; xanthine dehydrogenase YagT iron-sulfur-binding subunit: Sphch_1997.

Reaction sequence 3:
Step 1: IMP => Xanthosine 5'-phosphate. IMP + NAD+ + H2O <=> Xanthosine 5'-phosphate + NADH + H+ (R01130, EC 1.1.1.205). Catalysed by IMP dehydrogenase: Sphch_1589.
Step 2: Xanthosine 5'-phosphate => GMP. ATP + Xanthosine 5'-phosphate + Ammonia <=> AMP + Diphosphate + GMP (R01230, EC 6.3.5.2). Catalysed by GMP synthase (glutamine-hydrolysing): Sphch_0489, Sphch_1876. Alternatively: ATP + Xanthosine 5'-phosphate + L-Glutamine + H2O <=> AMP + Diphosphate + GMP + L-Glutamate (R01231, EC 6.3.5.2). Catalysed by GMP synthase (glutamine-hydrolysing): Sphch_0489, Sphch_1876.
Step 3: GMP <=> GDP. ATP + GMP <=> ADP + GDP (R00332, EC 2.7.4.8). Catalysed by guanylate kinase: Sphch_0312.
Step 4: GDP <=> GTP. ATP + GDP <=> ADP + GTP (R00330, EC 2.7.4.6). Catalysed by nucleoside-diphosphate kinase: Sphch_1579.

Reaction sequence 4:
Step 1: IMP => N6-(1,2-Dicarboxyethyl)-AMP. GTP + IMP + L-Aspartate <=> GDP + Orthophosphate + N6-(1,2-Dicarboxyethyl)-AMP (R01135, EC 6.3.4.4). Catalysed by adenylosuccinate synthase: Sphch_1963.
Step 2: N6-(1,2-Dicarboxyethyl)-AMP => AMP. N6-(1,2-Dicarboxyethyl)-AMP <=> Fumarate + AMP (R01083, EC 4.3.2.2). Catalysed by adenylosuccinate lyase: Sphch_1208.
Step 3: AMP <=> ADP. ATP + AMP <=> 2 ADP (R00127, EC 2.7.4.3). Catalysed by adenylate kinase: Sphch_1808.
Step 4: ADP <=> ATP. ATP + NDP <=> ADP + Nucleoside triphosphate (R00331, EC 2.7.4.6). Catalysed by nucleoside-diphosphate kinase: Sphch_1579.

Reaction sequence 5:
Step 1: ADP => dADP. dADP + Thioredoxin disulfide + H2O <=> Thioredoxin + ADP (R02017, EC 1.17.4.1). Catalysed by ribonucleoside-diphosphate reductase alpha chain: Sphch_3180; ribonucleoside-diphosphate reductase beta chain: Sphch_3182.
Step 2: dADP <=> dATP. ATP + dADP <=> ADP + dATP (R01137, EC 2.7.4.6). Catalysed by nucleoside-diphosphate kinase: Sphch_1579.
Step 3: New starting compound: GDP => dGDP. dGDP + Thioredoxin disulfide + H2O <=> GDP + Thioredoxin (R02019, EC 1.17.4.1). Catalysed by ribonucleoside-diphosphate reductase alpha chain: Sphch_3180; ribonucleoside-diphosphate reductase beta chain: Sphch_3182.
Step 4: dGDP <=> dGTP. ATP + dGDP <=> ADP + dGTP (R01857, EC 2.7.4.6). Catalysed by nucleoside-diphosphate kinase: Sphch_1579.
Step 5: New starting compound: CDP => dCDP. dCDP + Thioredoxin disulfide + H2O <=> Thioredoxin + CDP (R02024, EC 1.17.4.1). Catalysed by ribonucleoside-diphosphate reductase alpha chain: Sphch_3180; ribonucleoside-diphosphate reductase beta chain: Sphch_3182.
Step 6: dCDP => dCTP. ATP + dCDP <=> ADP + dCTP (R02326, EC 2.7.4.6). Catalysed by nucleoside-diphosphate kinase: Sphch_1579.
Step 7: New starting compound: UDP => dUDP. dUDP + Thioredoxin disulfide + H2O <=> Thioredoxin + UDP (R02018, EC 1.17.4.1). Catalysed by ribonucleoside-diphosphate reductase alpha chain: Sphch_3180; ribonucleoside-diphosphate reductase beta chain: Sphch_3182.
Step 8: dUDP => dUTP. ATP + dUDP <=> ADP + dUTP (R02331, EC 2.7.4.6). Catalysed by nucleoside-diphosphate kinase: Sphch_1579.

Reaction sequence 6 (genes listed for only part of it):
Step 1: GMP => Guanosine. GMP + H2O <=> Guanosine + Orthophosphate (R01227, EC 3.1.3.5). Catalysed by 5'/3'-nucleotidase: Sphch_0243.
Step 2: Guanosine <=> Guanine. Guanosine + Orthophosphate <=> Guanine + alpha-D-Ribose 1-phosphate (R02147, EC 2.4.2.1). Catalysed by purine-nucleoside/S-methyl-5'-thioadenosine phosphorylase / adenosine deaminase: Sphch_2293.
Step 3: Guanine => Xanthine. Reaction R01676. No gene is listed for this step.
Step 4: Xanthine => Urate. Reaction R02103 (Sphch_1995, Sphch_1996, Sphch_1997), as in step 7 of reaction sequence 2.

Further reactions:
* D-Ribose 5-phosphate => 5-Phospho-alpha-D-ribose 1-diphosphate. ATP + D-Ribose 5-phosphate <=> AMP + 5-Phospho-alpha-D-ribose 1-diphosphate (R01049, EC 2.7.6.1). Catalysed by ribose-phosphate pyrophosphokinase: Sphch_2333, Sphch_4175.
* 1-(5'-Phosphoribosyl)-5-amino-4-imidazolecarboxamide <=> 5-Amino-4-imidazolecarboxyamide. 1-(5'-Phosphoribosyl)-5-amino-4-imidazolecarboxamide + Diphosphate <=> 5-Amino-4-imidazolecarboxyamide + 5-Phospho-alpha-D-ribose 1-diphosphate (R04378, EC 2.4.2.7). Catalysed by adenine phosphoribosyltransferase: Sphch_2678.
* AMP => Adenine. AMP + H2O <=> Adenine + D-Ribose 5-phosphate (R00182, EC 3.2.2.4). Catalysed by AMP nucleosidase: Sphch_0737.
* dAMP <=> dADP. ATP + dAMP <=> ADP + dADP (R01547, EC 2.7.4.3). Catalysed by adenylate kinase: Sphch_1808.
* dAMP <=> Deoxyadenosine. dAMP + H2O <=> Deoxyadenosine + Orthophosphate (R02088, EC 3.1.3.5). Catalysed by 5'/3'-nucleotidase: Sphch_0243.
* AMP <=> Adenine. AMP + Diphosphate <=> Adenine + 5-Phospho-alpha-D-ribose 1-diphosphate (R00190, EC 2.4.2.7). Catalysed by adenine phosphoribosyltransferase: Sphch_2678.
* Adenosine <=> Adenine. Adenosine + Orthophosphate <=> Adenine + alpha-D-Ribose 1-phosphate (R01561, EC 2.4.2.1). Catalysed by purine-nucleoside/S-methyl-5'-thioadenosine phosphorylase / adenosine deaminase: Sphch_2293.
* Xanthosine 5'-phosphate => Xanthosine. Xanthosine 5'-phosphate + H2O <=> Xanthosine + Orthophosphate (R02719, EC 3.1.3.5). Catalysed by 5'/3'-nucleotidase: Sphch_0243.
* ATP => AMP. ATP + H2O <=> AMP + Diphosphate (R00087, EC 3.6.1.9). Catalysed by nucleoside triphosphate diphosphatase: Sphch_0709.
* ATP => 3',5'-Cyclic AMP. ATP <=> 3',5'-Cyclic AMP + Diphosphate (R00089, EC 4.6.1.1). Catalysed by adenylate cyclase: Sphch_3775.
* 3',5'-Cyclic AMP => AMP. 3',5'-Cyclic AMP + H2O <=> AMP (R00191, EC 3.1.4.53). Catalysed by 3',5'-cyclic-AMP phosphodiesterase: Sphch_3783.
* dGTP => dGMP. dGTP + H2O <=> dGMP + Diphosphate (R01855, EC 3.6.1.-). Catalysed by XTP/dITP diphosphohydrolase: Sphch_2855.
* dGMP <=> Deoxyguanosine. dGMP + H2O <=> Deoxyguanosine + Orthophosphate (R01968, EC 3.1.3.5). Catalysed by 5'/3'-nucleotidase: Sphch_0243.
* dGMP <=> dGDP. ATP + dGMP <=> ADP + dGDP (R02090, EC 2.7.4.8). Catalysed by guanylate kinase: Sphch_0312.
* N6-Succino-2-amino-2'-deoxyadenylate => dZMP. N6-Succino-2-amino-2'-deoxyadenylate <=> dZMP + Fumarate (R12851, EC 4.3.2.2). Catalysed by adenylosuccinate lyase: Sphch_1208.
* dZMP => dZDP. dZMP + ATP <=> dZDP + ADP (R12852, EC 2.7.4.8). Catalysed by guanylate kinase: Sphch_0312.
* dZDP => dZTP. dZDP + ATP <=> dZTP + ADP (R12853, EC 2.7.4.6). Catalysed by nucleoside-diphosphate kinase: Sphch_1579.
* dGTP => Deoxyguanosine. dGTP + H2O <=> Deoxyguanosine + Triphosphate (R01856, EC 3.1.5.1). Catalysed by dGTPase: Sphch_1414, Sphch_3191.
* GTP => GMP. GTP + H2O <=> GMP + Diphosphate (R00426, EC 3.6.1.9). Catalysed by nucleoside triphosphate diphosphatase: Sphch_0709.
* GTP => Guanosine 3'-diphosphate 5'-triphosphate. ATP + GTP <=> AMP + Guanosine 3'-diphosphate 5'-triphosphate (R00429, EC 2.7.6.5). Catalysed by GTP diphosphokinase / guanosine-3',5'-bis(diphosphate) 3'-diphosphatase: Sphch_2797.
* Guanosine 3'-diphosphate 5'-triphosphate <=> Guanosine 3',5'-bis(diphosphate). Guanosine 3'-diphosphate 5'-triphosphate + H2O <=> Guanosine 3',5'-bis(diphosphate) + Orthophosphate (R03409, EC 3.6.1.11, 3.6.1.40). Catalysed by exopolyphosphatase / guanosine-5'-triphosphate,3'-diphosphate pyrophosphatase: Sphch_1839, Sphch_2823.
* Guanosine 3',5'-bis(diphosphate) <=> GDP. Guanosine 3',5'-bis(diphosphate) + H2O <=> GDP + Diphosphate (R00336, EC 3.1.7.2). Catalysed by GTP diphosphokinase / guanosine-3',5'-bis(diphosphate) 3'-diphosphatase: Sphch_2797.
* GTP => 3',5'-Cyclic GMP. GTP <=> 3',5'-Cyclic GMP + Diphosphate (R00434, EC 4.6.1.1). Catalysed by adenylate cyclase: Sphch_3775.
* IDP <=> ITP. ATP + IDP <=> ADP + ITP (R00722, EC 2.7.4.6). Catalysed by nucleoside-diphosphate kinase: Sphch_1579.
* ITP => IMP. ITP + H2O <=> IMP + Diphosphate (R00720, EC 3.6.1.66). Catalysed by XTP/dITP diphosphohydrolase: Sphch_2855; nucleoside triphosphate diphosphatase: Sphch_0709.
* ADP-ribose => D-Ribose 5-phosphate. ADP-ribose + H2O <=> AMP + D-Ribose 5-phosphate (R01054, EC 3.6.1.13, 3.6.1.-). Catalysed by ADP-ribose diphosphatase: Sphch_1662.
* XTP => Xanthosine 5'-phosphate. XTP + H2O <=> Xanthosine 5'-phosphate + Diphosphate (R02720, EC 3.6.1.66). Catalysed by XTP/dITP diphosphohydrolase: Sphch_2855.
* dIDP <=> dITP. ATP + dIDP <=> ADP + dITP (R03530, EC 2.7.4.6). Catalysed by nucleoside-diphosphate kinase: Sphch_1579.
* dITP => 2'-Deoxyinosine 5'-phosphate. dITP + H2O <=> 2'-Deoxyinosine 5'-phosphate + Diphosphate (R03531, EC 3.6.1.66). Catalysed by XTP/dITP diphosphohydrolase: Sphch_2855.
* 3'-AMP => Adenosine. 3'-AMP + H2O <=> Adenosine + Orthophosphate (R01562, EC 3.1.3.6). Catalysed by 5'/3'-nucleotidase: Sphch_0243.
* Guanosine 3'-phosphate => Guanosine. Guanosine 3'-phosphate + H2O <=> Guanosine + Orthophosphate (R02148, EC 3.1.3.6). Catalysed by 5'/3'-nucleotidase: Sphch_0243.
* Sulfate => Adenylyl sulfate. ATP + Sulfate <=> Diphosphate + Adenylyl sulfate (R00529, EC 2.7.7.4). Catalysed by bifunctional enzyme CysN/CysC: Sphch_3380; sulfate adenylyltransferase subunit 2: Sphch_3381.
* Adenylyl sulfate => 3'-Phosphoadenylyl sulfate. ATP + Adenylyl sulfate <=> ADP + 3'-Phosphoadenylyl sulfate (R00509, EC 2.7.1.25). Catalysed by bifunctional enzyme CysN/CysC: Sphch_3380.

This pathway is Purine metabolism - Sphingobium chlorophenolicum.
KEGG pathway sch00230
Class: Metabolism > Nucleotide metabolism

Modules complete in this genome:
* De novo purine biosynthesis, PRPP + glutamine => IMP (M00048)
* Adenine ribonucleotide biosynthesis, IMP => ADP,ATP (M00049)
* Guanine ribonucleotide biosynthesis, IMP => GDP,GTP (M00050)
* Deoxyribonucleotide biosynthesis, ADP/GDP/CDP/UDP => dATP/dGTP/dCTP/dUTP (M00053)
* PRPP biosynthesis, ribose-5P => PRPP (M00005)
* Adenine ribonucleotide degradation, AMP => Urate (M00958)
